Organism: Lacunisphaera limnophila. Proteins placed by automatic annotation (unreviewed entries).

Sub-pathway: 7,8-dihydroneopterin triphosphate from GTP
Step 1 of 1: GTP cyclohydrolase I (EC 3.5.4.16). Genes: folE2_2 (Verru16b_03197, A0A1D8AZ10)
  GTP + H2O = 7,8-dihydroneopterin 3'-triphosphate + formate + H(+) [RHEA:17473]

Pathway: 7,8-dihydroneopterin triphosphate biosynthesis (cofactor biosynthesis) in Lacunisphaera limnophila.
